A KEGG organism pathway
Organism: Mycobacterium cookii (Prokaryotes > Bacteria > Actinomycetota > Mycobacterium)
The steps and any description are KEGG's general ones. This genome's genes are matched to them by orthology.

Reaction sequence 1 (genes listed for only part of it):
1) Palmitoyl-CoA => trans-Hexadec-2-enoyl-CoA. Palmitoyl-CoA + FAD <=> trans-Hexadec-2-enoyl-CoA + FADH2 (R01279, EC 1.3.3.6, 1.3.8.7, 1.3.8.8). Catalysed by acyl-CoA oxidase: MCOO_13690; acyl-CoA dehydrogenase: MCOO_08000, MCOO_09960, fadE13 (MCOO_22370), MCOO_24250, MCOO_24300, MCOO_29380, MCOO_29510, MCOO_31150, MCOO_33750, fadE1 (MCOO_34160), fadE2 (MCOO_34570), acd_2 (MCOO_46040), MCOO_46480, fadE23 (MCOO_46720); long-chain-acyl-CoA dehydrogenase: fadE20 (MCOO_02260), MCOO_37690.
2) trans-Hexadec-2-enoyl-CoA <=> (S)-3-Hydroxyhexadecanoyl-CoA. (S)-3-Hydroxyhexadecanoyl-CoA <=> trans-Hexadec-2-enoyl-CoA + H2O (R04738, EC 4.2.1.17). Catalysed by enoyl-CoA hydratase: echA8 (MCOO_20740), echA14 (MCOO_15560), echA12_1 (MCOO_05210), echA17 (MCOO_48680); 3-hydroxyacyl-CoA dehydrogenase / enoyl-CoA hydratase / 3-hydroxybutyryl-CoA epimerase: MCOO_23660.
3) (S)-3-Hydroxyhexadecanoyl-CoA <=> 3-Oxopalmitoyl-CoA. (S)-3-Hydroxyhexadecanoyl-CoA + NAD+ <=> 3-Oxopalmitoyl-CoA + NADH + H+ (R04737, EC 1.1.1.35). Catalysed by 3-hydroxyacyl-CoA dehydrogenase / enoyl-CoA hydratase / 3-hydroxybutyryl-CoA epimerase: MCOO_23660.
4) 3-Oxopalmitoyl-CoA <=> Tetradecanoyl-CoA + Acetyl-CoA. Tetradecanoyl-CoA + Acetyl-CoA <=> CoA + 3-Oxopalmitoyl-CoA (R03991, EC 2.3.1.16). Catalysed by acetyl-CoA acyltransferase: MCOO_01310, fadA (MCOO_07980), MCOO_16590, MCOO_19840, MCOO_24260, ltp1 (MCOO_36750).
5) Tetradecanoyl-CoA => trans-Tetradec-2-enoyl-CoA. Tetradecanoyl-CoA + FAD <=> trans-Tetradec-2-enoyl-CoA + FADH2 (R03990, EC 1.3.3.6, 1.3.8.7, 1.3.8.8). Catalysed by acyl-CoA oxidase: MCOO_13690; acyl-CoA dehydrogenase: MCOO_08000, MCOO_09960, fadE13, MCOO_24250, MCOO_24300, MCOO_29380, MCOO_29510, MCOO_31150, MCOO_33750, fadE1, fadE2, acd_2, MCOO_46480, fadE23; long-chain-acyl-CoA dehydrogenase: fadE20, MCOO_37690.
6) trans-Tetradec-2-enoyl-CoA <=> (S)-3-Hydroxytetradecanoyl-CoA. (S)-3-Hydroxytetradecanoyl-CoA <=> trans-Tetradec-2-enoyl-CoA + H2O (R04740, EC 4.2.1.17). Catalysed by enoyl-CoA hydratase: echA8, echA14, echA12_1, echA17; 3-hydroxyacyl-CoA dehydrogenase / enoyl-CoA hydratase / 3-hydroxybutyryl-CoA epimerase: MCOO_23660.
7) (S)-3-Hydroxytetradecanoyl-CoA <=> 3-Oxotetradecanoyl-CoA. (S)-3-Hydroxytetradecanoyl-CoA + NAD+ <=> 3-Oxotetradecanoyl-CoA + NADH (R04739, EC 1.1.1.35). Catalysed by 3-hydroxyacyl-CoA dehydrogenase / enoyl-CoA hydratase / 3-hydroxybutyryl-CoA epimerase: MCOO_23660.
8) 3-Oxotetradecanoyl-CoA <=> Lauroyl-CoA + Acetyl-CoA. Lauroyl-CoA + Acetyl-CoA <=> CoA + 3-Oxotetradecanoyl-CoA (R03858, EC 2.3.1.16). Catalysed by acetyl-CoA acyltransferase: MCOO_01310, fadA, MCOO_16590, MCOO_19840, MCOO_24260, ltp1.
9) Lauroyl-CoA => 2-trans-Dodecenoyl-CoA. Lauroyl-CoA + FAD <=> 2-trans-Dodecenoyl-CoA + FADH2 (R03857, EC 1.3.3.6, 1.3.8.7, 1.3.8.8). Catalysed by acyl-CoA oxidase: MCOO_13690; acyl-CoA dehydrogenase: MCOO_08000, MCOO_09960, fadE13, MCOO_24250, MCOO_24300, MCOO_29380, MCOO_29510, MCOO_31150, MCOO_33750, fadE1, fadE2, acd_2, MCOO_46480, fadE23; long-chain-acyl-CoA dehydrogenase: fadE20, MCOO_37690.
10) 2-trans-Dodecenoyl-CoA <=> (S)-3-Hydroxydodecanoyl-CoA. (S)-3-Hydroxydodecanoyl-CoA <=> 2-trans-Dodecenoyl-CoA + H2O (R04170, EC 4.2.1.17). Catalysed by enoyl-CoA hydratase: echA8, echA14, echA12_1, echA17; 3-hydroxyacyl-CoA dehydrogenase / enoyl-CoA hydratase / 3-hydroxybutyryl-CoA epimerase: MCOO_23660.
11) (S)-3-Hydroxydodecanoyl-CoA <=> 3-Oxododecanoyl-CoA. (S)-3-Hydroxydodecanoyl-CoA + NAD+ <=> 3-Oxododecanoyl-CoA + NADH + H+ (R04741, EC 1.1.1.35). Catalysed by 3-hydroxyacyl-CoA dehydrogenase / enoyl-CoA hydratase / 3-hydroxybutyryl-CoA epimerase: MCOO_23660.
12) 3-Oxododecanoyl-CoA <=> Decanoyl-CoA + Acetyl-CoA. Decanoyl-CoA + Acetyl-CoA <=> CoA + 3-Oxododecanoyl-CoA (R04742, EC 2.3.1.16). Catalysed by acetyl-CoA acyltransferase: MCOO_01310, fadA, MCOO_16590, MCOO_19840, MCOO_24260, ltp1.
13) Decanoyl-CoA => trans-Dec-2-enoyl-CoA. Decanoyl-CoA + FAD <=> trans-Dec-2-enoyl-CoA + FADH2 (R04754, EC 1.3.3.6, 1.3.8.7, 1.3.8.8). Catalysed by acyl-CoA oxidase: MCOO_13690; acyl-CoA dehydrogenase: MCOO_08000, MCOO_09960, fadE13, MCOO_24250, MCOO_24300, MCOO_29380, MCOO_29510, MCOO_31150, MCOO_33750, fadE1, fadE2, acd_2, MCOO_46480, fadE23; long-chain-acyl-CoA dehydrogenase: fadE20, MCOO_37690.
14) trans-Dec-2-enoyl-CoA <=> (S)-Hydroxydecanoyl-CoA. (S)-Hydroxydecanoyl-CoA <=> trans-Dec-2-enoyl-CoA + H2O (R04744, EC 4.2.1.17). Catalysed by enoyl-CoA hydratase: echA8, echA14, echA12_1, echA17; 3-hydroxyacyl-CoA dehydrogenase / enoyl-CoA hydratase / 3-hydroxybutyryl-CoA epimerase: MCOO_23660.
15) (S)-Hydroxydecanoyl-CoA <=> 3-Oxodecanoyl-CoA. Reaction R04743. No gene is listed for this step.
16) 3-Oxodecanoyl-CoA <=> Octanoyl-CoA + Acetyl-CoA. Octanoyl-CoA + Acetyl-CoA <=> CoA + 3-Oxodecanoyl-CoA (R03778, EC 2.3.1.16). Catalysed by acetyl-CoA acyltransferase: MCOO_01310, fadA, MCOO_16590, MCOO_19840, MCOO_24260, ltp1.
17) Octanoyl-CoA => trans-Oct-2-enoyl-CoA. Octanoyl-CoA + FAD <=> trans-Oct-2-enoyl-CoA + FADH2 (R03777, EC 1.3.3.6, 1.3.8.7, 1.3.8.8). Catalysed by acyl-CoA oxidase: MCOO_13690; acyl-CoA dehydrogenase: MCOO_08000, MCOO_09960, fadE13, MCOO_24250, MCOO_24300, MCOO_29380, MCOO_29510, MCOO_31150, MCOO_33750, fadE1, fadE2, acd_2, MCOO_46480, fadE23; long-chain-acyl-CoA dehydrogenase: fadE20, MCOO_37690.
18) trans-Oct-2-enoyl-CoA <=> (S)-3-Hydroxyoctanoyl-CoA. (S)-3-Hydroxyoctanoyl-CoA <=> trans-Oct-2-enoyl-CoA + H2O (R04746, EC 4.2.1.17). Catalysed by enoyl-CoA hydratase: echA8, echA14, echA12_1, echA17; 3-hydroxyacyl-CoA dehydrogenase / enoyl-CoA hydratase / 3-hydroxybutyryl-CoA epimerase: MCOO_23660.
19) (S)-3-Hydroxyoctanoyl-CoA <=> 3-Oxooctanoyl-CoA. (S)-3-Hydroxyoctanoyl-CoA + NAD+ <=> 3-Oxooctanoyl-CoA + NADH + H+ (R04745, EC 1.1.1.35). Catalysed by 3-hydroxyacyl-CoA dehydrogenase / enoyl-CoA hydratase / 3-hydroxybutyryl-CoA epimerase: MCOO_23660.
20) 3-Oxooctanoyl-CoA <=> Hexanoyl-CoA + Acetyl-CoA. Hexanoyl-CoA + Acetyl-CoA <=> CoA + 3-Oxooctanoyl-CoA (R04747, EC 2.3.1.16). Catalysed by acetyl-CoA acyltransferase: MCOO_01310, fadA, MCOO_16590, MCOO_19840, MCOO_24260, ltp1.
21) Hexanoyl-CoA => trans-Hex-2-enoyl-CoA. Hexanoyl-CoA + FAD <=> trans-Hex-2-enoyl-CoA + FADH2 (R04751, EC 1.3.3.6, 1.3.8.7, 1.3.8.8). Catalysed by acyl-CoA oxidase: MCOO_13690; acyl-CoA dehydrogenase: MCOO_08000, MCOO_09960, fadE13, MCOO_24250, MCOO_24300, MCOO_29380, MCOO_29510, MCOO_31150, MCOO_33750, fadE1, fadE2, acd_2, MCOO_46480, fadE23; long-chain-acyl-CoA dehydrogenase: fadE20, MCOO_37690.
22) trans-Hex-2-enoyl-CoA <=> (S)-Hydroxyhexanoyl-CoA. (S)-Hydroxyhexanoyl-CoA <=> trans-Hex-2-enoyl-CoA + H2O (R04749, EC 4.2.1.17). Catalysed by enoyl-CoA hydratase: echA8, echA14, echA12_1, echA17; 3-hydroxyacyl-CoA dehydrogenase / enoyl-CoA hydratase / 3-hydroxybutyryl-CoA epimerase: MCOO_23660.
23) (S)-Hydroxyhexanoyl-CoA <=> 3-Oxohexanoyl-CoA. (S)-Hydroxyhexanoyl-CoA + NAD+ <=> 3-Oxohexanoyl-CoA + NADH + H+ (R04748, EC 1.1.1.35). Catalysed by 3-hydroxyacyl-CoA dehydrogenase / enoyl-CoA hydratase / 3-hydroxybutyryl-CoA epimerase: MCOO_23660.
24) 3-Oxohexanoyl-CoA <=> Butanoyl-CoA + Acetyl-CoA. Acetyl-CoA + Butanoyl-CoA <=> CoA + 3-Oxohexanoyl-CoA (R01177, EC 2.3.1.16, 2.3.1.9). Catalysed by acetyl-CoA C-acetyltransferase: MCOO_09220, MCOO_09850, MCOO_16830, fadA4 (MCOO_17160), fadA3 (MCOO_20700), MCOO_22540, MCOO_23110, MCOO_23670, MCOO_26680, MCOO_26970, fadA6 (MCOO_27150), MCOO_36050; acetyl-CoA acyltransferase: MCOO_01310, fadA, MCOO_16590, MCOO_19840, MCOO_24260, ltp1.
25) Butanoyl-CoA => Crotonoyl-CoA. Butanoyl-CoA + FAD <=> FADH2 + Crotonoyl-CoA (R01175, EC 1.3.3.6, 1.3.8.7). Catalysed by acyl-CoA oxidase: MCOO_13690; acyl-CoA dehydrogenase: MCOO_08000, MCOO_09960, fadE13, MCOO_24250, MCOO_24300, MCOO_29380, MCOO_29510, MCOO_31150, MCOO_33750, fadE1, fadE2, acd_2, MCOO_46480, fadE23.
26) Crotonoyl-CoA <=> (S)-3-Hydroxybutanoyl-CoA. (S)-3-Hydroxybutanoyl-CoA <=> Crotonoyl-CoA + H2O (R03026, EC 4.2.1.17). Catalysed by enoyl-CoA hydratase: echA8, echA14, echA12_1, echA17; 3-hydroxyacyl-CoA dehydrogenase / enoyl-CoA hydratase / 3-hydroxybutyryl-CoA epimerase: MCOO_23660.
27) (S)-3-Hydroxybutanoyl-CoA <=> Acetoacetyl-CoA. (S)-3-Hydroxybutanoyl-CoA + NAD+ <=> Acetoacetyl-CoA + NADH + H+ (R01975, EC 1.1.1.35). Catalysed by 3-hydroxyacyl-CoA dehydrogenase / enoyl-CoA hydratase / 3-hydroxybutyryl-CoA epimerase: MCOO_23660.
28) Acetoacetyl-CoA <=> Acetyl-CoA. 2 Acetyl-CoA <=> CoA + Acetoacetyl-CoA (R00238, EC 2.3.1.16, 2.3.1.9). Catalysed by acetyl-CoA C-acetyltransferase: MCOO_09220, MCOO_09850, MCOO_16830, fadA4, fadA3, MCOO_22540, MCOO_23110, MCOO_23670, MCOO_26680, MCOO_26970, fadA6, MCOO_36050; acetyl-CoA acyltransferase: MCOO_01310, fadA, MCOO_16590, MCOO_19840, MCOO_24260, ltp1.

Further reactions:
Hexadecanoic acid <=> Palmitoyl-CoA. ATP + Hexadecanoic acid + CoA <=> AMP + Palmitoyl-CoA + Diphosphate (R01280, EC 6.2.1.3). Catalysed by long-chain-fatty-acid---CoA ligase: fadD15 (MCOO_11930), MCOO_19290, MCOO_24760, MCOO_33600, fadD (MCOO_45080), MCOO_47020, MCOO_47080.
(S)-3-Hydroxybutanoyl-CoA <=> (R)-3-Hydroxybutanoyl-CoA (R03276, EC 5.1.2.3). Catalysed by 3-hydroxyacyl-CoA dehydrogenase / enoyl-CoA hydratase / 3-hydroxybutyryl-CoA epimerase: MCOO_23660.
Acyl-carrier protein + Long-chain fatty acid <=> Long-chain acyl-[acyl-carrier protein]. ATP + Long-chain fatty acid + Acyl-carrier protein <=> AMP + Diphosphate + Long-chain acyl-[acyl-carrier protein] (R01406, EC 6.2.1.20). Catalysed by long-chain-fatty-acid--[acyl-carrier-protein] ligase: mbtM (MCOO_31680).
Glutaryl-CoA => Crotonoyl-CoA. Glutaryl-CoA + FAD <=> FADH2 + Crotonoyl-CoA + CO2 (R02487, EC 1.3.8.6). Catalysed by glutaryl-CoA dehydrogenase: fadE7 (MCOO_37700), MCOO_45110.
Primary alcohol <=> Aldehyde. Primary alcohol + NAD+ <=> Aldehyde + NADH + H+ (R00623, EC 1.1.1.1). Catalysed by S-(hydroxymethyl)glutathione dehydrogenase / alcohol dehydrogenase: MCOO_25760; alcohol dehydrogenase, propanol-preferring: adhA (MCOO_09190).
Aldehyde <=> Fatty acid. Aldehyde + NAD+ + H2O <=> Fatty acid + NADH + H+ (R00631, EC 1.2.1.3). Catalysed by aldehyde dehydrogenase (NAD+): MCOO_07400, MCOO_15890, MCOO_16910, aldA_1 (MCOO_19050), aldA_2 (MCOO_25690), MCOO_33510, MCOO_33900, MCOO_34510, MCOO_35820.
Fatty acid => omega-Hydroxy fatty acid. Fatty acid + Oxygen + 2 Reduced rubredoxin + 2 H+ <=> omega-Hydroxy fatty acid + 2 Oxidized rubredoxin + H2O (R01347, EC 1.14.15.3). Catalysed by alkane 1-monooxygenase: alkB (MCOO_44730).
Fatty acid => alpha-Hydroxy fatty acid. [Reduced NADPH---hemoprotein reductase] + Fatty acid + Oxygen <=> alpha-Hydroxy fatty acid + [Oxidized NADPH---hemoprotein reductase] + H2O (R04121, EC 1.14.14.1). Catalysed by cytochrome P450 / NADPH-cytochrome P450 reductase: MCOO_15200.
Oxidized rubredoxin => Reduced rubredoxin. 2 Reduced rubredoxin + NAD+ + H+ <=> 2 Oxidized rubredoxin + NADH (R02000, EC 1.18.1.3). Catalysed by 3-phenylpropionate/trans-cinnamate dioxygenase ferredoxin reductase component: MCOO_09240.
Reduced rubredoxin + Alkane => Primary alcohol + Oxidized rubredoxin. Alkane + 2 Reduced rubredoxin + Oxygen + 2 H+ <=> 2 Oxidized rubredoxin + Primary alcohol + H2O (R02281, EC 1.14.15.3). Catalysed by alkane 1-monooxygenase: alkB.

The pathway described above: Fatty acid degradation - Mycobacterium cookii
KEGG pathway mcoo00071
Class: Metabolism > Lipid metabolism

Modules complete in this genome:
beta-Oxidation, acyl-CoA synthesis (M00086)
beta-Oxidation (M00087)
